EMBL GEMs Corynebacterium testudinoris DSM 44614: Galactose metabolism
Organism: Corynebacterium testudinoris DSM 44614
3 reactions and 1 gene.
The model file names no subsystems; reactions are grouped by the subsystem or pathway that their identifiers have in BiGG, VMH, KEGG or MetaCyc, so a group may be only a fragment of its pathway.

- Alpha-D-Galactose 1-phosphate + H+ + UTP <=> Diphosphate + UDPgalactose in the cytosol. Galactose 1 phosphate uridylyltransferase (EC 2.7.7.64), encoded by WP_083985717.1.
- H2O + Tryptophanyl-beta-D-glucuronide => D-Glucuronate + H+ + L-Tryptophan in the cytosol. Beta-glucuronidase (tryptophanyl), no gene assigned.
- L-Tryptophan + UDP-D-glucuronate <=> UDP + Tryptophanyl-beta-D-glucuronide in the cytosol. Glucuronosyltransferase (tryptophanyl), no gene assigned.